Protein translocation > nucleus > nucleocytoplasmic transport > cargo receptor activities > import karyopherin (SAD2/EMA1)
Spirodela polyrhiza, MapMan bin assignment (PLAZA 5.0)

Identifier: 23.5.1.2.8
Parent bin: Protein translocation > nucleus > nucleocytoplasmic transport > cargo receptor activities

Genes assigned to this bin (2):
- Spipo4G0044200
- Spipo13G0031600
